LPS lipid A biosynthesis in Mycobacterium [tuberculosis] TKK-01-0051

Class: Bacterial outer membrane biogenesis. Proteins placed by automatic annotation (unreviewed entries).

Member: glucosamine-1-phosphate N-acetyltransferase (EC 2.3.1.157); UDP-N-acetylglucosamine diphosphorylase (EC 2.7.7.23). Genes: glmU (K875_04779, A0A051TSA4)
  alpha-D-glucosamine 1-phosphate + acetyl-CoA = N-acetyl-alpha-D-glucosamine 1-phosphate + CoA + H(+) [RHEA:13725]
  N-acetyl-alpha-D-glucosamine 1-phosphate + UTP + H(+) = UDP-N-acetyl-alpha-D-glucosamine + diphosphate [RHEA:13509]
